One subsystem of Lelliottia_amnigena_S37_bc37_testmultiplegenomes (TheMEMOLab/SalmonMicrobialGenomeAtlas_SMGA), a genome-scale metabolic model of Lelliottia amnigena: 13 reactions and 19 genes.

reaction | equation | compartment | EC | gene rule | PMID
ATP:2-deoxy-5-hydroxymethylcytidine-5-diphosphate phosphotransferase | 2-Deoxy-5-hydroxymethylcytidine-5-diphosphate + ATP <=> 2-Deoxy-5-hydroxymethylcytidine-5-triphosphate + ADP | cytosol | - | Lelliottia_amnigena_S37_bc37__testmultiplegenomes.RAST.CDS.5293 | -
Cytosine Deaminase | cytosine + Water + proton => Ammonium + uracil | cytosol | 3.5.4.1 | Lelliottia_amnigena_S37_bc37__testmultiplegenomes.RAST.CDS.2319 or Lelliottia_amnigena_S37_bc37__testmultiplegenomes.RAST.CDS.2320 | -
Pyrimidine-Nucleoside Phosphorylase (Uracil) | hydrogenphosphate + Uridine <=> alpha-D-Ribose 1-phosphate + uracil | cytosol | 2.4.2.2, 2.4.2.3 | Lelliottia_amnigena_S37_bc37__testmultiplegenomes.RAST.CDS.1987 or Lelliottia_amnigena_S37_bc37__testmultiplegenomes.RAST.CDS.1988 | -
DUTP Diphosphatase | dUTP + Water => dUMP + proton + Diphosphate | cytosol | 3.6.1.-, 3.6.1.23, 3.6.1.9 | Lelliottia_amnigena_S37_bc37__testmultiplegenomes.RAST.CDS.1523 | -
5-Nucleotidase (dUMP) | dUMP + Water => Deoxyuridine + hydrogenphosphate | cytosol | 3.1.3.5, 3.1.3.89 | (Lelliottia_amnigena_S37_bc37__testmultiplegenomes.RAST.CDS.5676 or Lelliottia_amnigena_S37_bc37__testmultiplegenomes.RAST.CDS.5678 or Lelliottia_amnigena_S37_bc37__testmultiplegenomes.RAST.CDS.5677) or (Lelliottia_amnigena_S37_bc37__testmultiplegenomes.RAST.CDS.5677 or Lelliottia_amnigena_S37_bc37__testmultiplegenomes.RAST.CDS.5678 or Lelliottia_amnigena_S37_bc37__testmultiplegenomes.RAST.CDS.5676) or (Lelliottia_amnigena_S37_bc37__testmultiplegenomes.RAST.CDS.6514 or Lelliottia_amnigena_S37_bc37__testmultiplegenomes.RAST.CDS.255) or (Lelliottia_amnigena_S37_bc37__testmultiplegenomes.RAST.CDS.5247 or Lelliottia_amnigena_S37_bc37__testmultiplegenomes.RAST.CDS.1903 or Lelliottia_amnigena_S37_bc37__testmultiplegenomes.RAST.CDS.5677 or Lelliottia_amnigena_S37_bc37__testmultiplegenomes.RAST.CDS.5678 or Lelliottia_amnigena_S37_bc37__testmultiplegenomes.RAST.CDS.5676 or Lelliottia_amnigena_S37_bc37__testmultiplegenomes.RAST.CDS.5248 or Lelliottia_amnigena_S37_bc37__testmultiplegenomes.RAST.CDS.1904) | -
5-Methylcytosine aminohydrolase | 5-Methylcytosine + Water + proton => Ammonium + Thymine | cytosol | - | Lelliottia_amnigena_S37_bc37__testmultiplegenomes.RAST.CDS.2320 or Lelliottia_amnigena_S37_bc37__testmultiplegenomes.RAST.CDS.2319 | -
Thymidine Phosphorylase | hydrogenphosphate + Thymidine <=> 2-Deoxy-D-ribose 1-phosphate + Thymine | cytosol | 2.4.2.2, 2.4.2.4 | Lelliottia_amnigena_S37_bc37__testmultiplegenomes.RAST.CDS.863 or Lelliottia_amnigena_S37_bc37__testmultiplegenomes.RAST.CDS.862 or Lelliottia_amnigena_S37_bc37__testmultiplegenomes.RAST.CDS.864 | -
5-Nucleotidase (UMP) | Water + UMP => hydrogenphosphate + Uridine | cytosol | 3.1.3.5 | (Lelliottia_amnigena_S37_bc37__testmultiplegenomes.RAST.CDS.5248 or Lelliottia_amnigena_S37_bc37__testmultiplegenomes.RAST.CDS.5676 or Lelliottia_amnigena_S37_bc37__testmultiplegenomes.RAST.CDS.1904 or Lelliottia_amnigena_S37_bc37__testmultiplegenomes.RAST.CDS.5678 or Lelliottia_amnigena_S37_bc37__testmultiplegenomes.RAST.CDS.1903 or Lelliottia_amnigena_S37_bc37__testmultiplegenomes.RAST.CDS.5677 or Lelliottia_amnigena_S37_bc37__testmultiplegenomes.RAST.CDS.5247) or (Lelliottia_amnigena_S37_bc37__testmultiplegenomes.RAST.CDS.6514 or Lelliottia_amnigena_S37_bc37__testmultiplegenomes.RAST.CDS.255) or (Lelliottia_amnigena_S37_bc37__testmultiplegenomes.RAST.CDS.5677 or Lelliottia_amnigena_S37_bc37__testmultiplegenomes.RAST.CDS.5678 or Lelliottia_amnigena_S37_bc37__testmultiplegenomes.RAST.CDS.5676) | -
5-Nucleotidase (dCMP) | dCMP + Water => Deoxycytidine + hydrogenphosphate | cytosol | 3.1.3.5, 3.1.3.89 | (Lelliottia_amnigena_S37_bc37__testmultiplegenomes.RAST.CDS.5676 or Lelliottia_amnigena_S37_bc37__testmultiplegenomes.RAST.CDS.5678 or Lelliottia_amnigena_S37_bc37__testmultiplegenomes.RAST.CDS.5677) or (Lelliottia_amnigena_S37_bc37__testmultiplegenomes.RAST.CDS.6514 or Lelliottia_amnigena_S37_bc37__testmultiplegenomes.RAST.CDS.255) or (Lelliottia_amnigena_S37_bc37__testmultiplegenomes.RAST.CDS.5678 or Lelliottia_amnigena_S37_bc37__testmultiplegenomes.RAST.CDS.1904 or Lelliottia_amnigena_S37_bc37__testmultiplegenomes.RAST.CDS.5676 or Lelliottia_amnigena_S37_bc37__testmultiplegenomes.RAST.CDS.5248 or Lelliottia_amnigena_S37_bc37__testmultiplegenomes.RAST.CDS.5247 or Lelliottia_amnigena_S37_bc37__testmultiplegenomes.RAST.CDS.5677 or Lelliottia_amnigena_S37_bc37__testmultiplegenomes.RAST.CDS.1903) | -
Deoxycytidine Deaminase | Deoxycytidine + Water + proton => Deoxyuridine + Ammonium | cytosol | 3.5.4.5 | Lelliottia_amnigena_S37_bc37__testmultiplegenomes.RAST.CDS.4928 | -
5-Nucleotidase (CMP) | CMP + Water => Cytidine + hydrogenphosphate | cytosol | 3.1.3.5, 3.1.3.91 | (Lelliottia_amnigena_S37_bc37__testmultiplegenomes.RAST.CDS.5677 or Lelliottia_amnigena_S37_bc37__testmultiplegenomes.RAST.CDS.1903 or Lelliottia_amnigena_S37_bc37__testmultiplegenomes.RAST.CDS.5247 or Lelliottia_amnigena_S37_bc37__testmultiplegenomes.RAST.CDS.5248 or Lelliottia_amnigena_S37_bc37__testmultiplegenomes.RAST.CDS.5676 or Lelliottia_amnigena_S37_bc37__testmultiplegenomes.RAST.CDS.1904 or Lelliottia_amnigena_S37_bc37__testmultiplegenomes.RAST.CDS.5678) or (Lelliottia_amnigena_S37_bc37__testmultiplegenomes.RAST.CDS.255 or Lelliottia_amnigena_S37_bc37__testmultiplegenomes.RAST.CDS.6514) or (Lelliottia_amnigena_S37_bc37__testmultiplegenomes.RAST.CDS.5678 or Lelliottia_amnigena_S37_bc37__testmultiplegenomes.RAST.CDS.5676 or Lelliottia_amnigena_S37_bc37__testmultiplegenomes.RAST.CDS.5677) | -
Cytidine Deaminase | Cytidine + Water + proton => Ammonium + Uridine | cytosol | 3.5.4.5 | Lelliottia_amnigena_S37_bc37__testmultiplegenomes.RAST.CDS.4928 | -
5-Nucleotidase (dTMP) | dTMP + Water => hydrogenphosphate + Thymidine | cytosol | 3.1.3.35, 3.1.3.5, 3.1.3.89 | (Lelliottia_amnigena_S37_bc37__testmultiplegenomes.RAST.CDS.5677 or Lelliottia_amnigena_S37_bc37__testmultiplegenomes.RAST.CDS.1903 or Lelliottia_amnigena_S37_bc37__testmultiplegenomes.RAST.CDS.5247 or Lelliottia_amnigena_S37_bc37__testmultiplegenomes.RAST.CDS.5676 or Lelliottia_amnigena_S37_bc37__testmultiplegenomes.RAST.CDS.5248 or Lelliottia_amnigena_S37_bc37__testmultiplegenomes.RAST.CDS.1904 or Lelliottia_amnigena_S37_bc37__testmultiplegenomes.RAST.CDS.5678) or (Lelliottia_amnigena_S37_bc37__testmultiplegenomes.RAST.CDS.6514 or Lelliottia_amnigena_S37_bc37__testmultiplegenomes.RAST.CDS.255) or (Lelliottia_amnigena_S37_bc37__testmultiplegenomes.RAST.CDS.5678 or Lelliottia_amnigena_S37_bc37__testmultiplegenomes.RAST.CDS.5676 or Lelliottia_amnigena_S37_bc37__testmultiplegenomes.RAST.CDS.5677) | -

Genes: Lelliottia_amnigena_S37_bc37__testmultiplegenomes.RAST.CDS.5293, Lelliottia_amnigena_S37_bc37__testmultiplegenomes.RAST.CDS.2319, Lelliottia_amnigena_S37_bc37__testmultiplegenomes.RAST.CDS.2320, Lelliottia_amnigena_S37_bc37__testmultiplegenomes.RAST.CDS.4928, Lelliottia_amnigena_S37_bc37__testmultiplegenomes.RAST.CDS.1523, Lelliottia_amnigena_S37_bc37__testmultiplegenomes.RAST.CDS.5676, Lelliottia_amnigena_S37_bc37__testmultiplegenomes.RAST.CDS.5678, Lelliottia_amnigena_S37_bc37__testmultiplegenomes.RAST.CDS.5677, Lelliottia_amnigena_S37_bc37__testmultiplegenomes.RAST.CDS.6514, Lelliottia_amnigena_S37_bc37__testmultiplegenomes.RAST.CDS.255, Lelliottia_amnigena_S37_bc37__testmultiplegenomes.RAST.CDS.5247, Lelliottia_amnigena_S37_bc37__testmultiplegenomes.RAST.CDS.1903, Lelliottia_amnigena_S37_bc37__testmultiplegenomes.RAST.CDS.5248, Lelliottia_amnigena_S37_bc37__testmultiplegenomes.RAST.CDS.1904, Lelliottia_amnigena_S37_bc37__testmultiplegenomes.RAST.CDS.1987, Lelliottia_amnigena_S37_bc37__testmultiplegenomes.RAST.CDS.1988, Lelliottia_amnigena_S37_bc37__testmultiplegenomes.RAST.CDS.863, Lelliottia_amnigena_S37_bc37__testmultiplegenomes.RAST.CDS.862, Lelliottia_amnigena_S37_bc37__testmultiplegenomes.RAST.CDS.864

Subsystem: Pyrimidine catabolism